One subsystem of EMBL GEMs Alkalitalea saponilacus SC BZ SP2, a genome-scale metabolic model of Alkalitalea saponilacus SC BZ SP2: 3 reactions and 1 gene.
The model file names no subsystems; reactions are grouped by the subsystem or pathway that their identifiers have in BiGG, VMH, KEGG or MetaCyc, so a group may be only a fragment of its pathway.

reaction | equation | compartment | EC | gene rule | PMID
Galactose 1 phosphate uridylyltransferase | Alpha-D-Galactose 1-phosphate + H+ + UTP <-> Diphosphate + UDPgalactose | cytosol | 2.7.7.64 | - | -
Beta-glucuronidase (tryptophanyl) | H2O + Tryptophanyl-beta-D-glucuronide -> D-Glucuronate + H+ + L-Tryptophan | cytosol | - | WP_079558142.1 | -
Glucuronosyltransferase (tryptophanyl) | L-Tryptophan + UDP-D-glucuronate <-> UDP + Tryptophanyl-beta-D-glucuronide | cytosol | - | - | -

Subsystem: Galactose metabolism